Protein homeostasis > autophagy > phagophore expansion > membrane shuttling > ATG9-2-18 membrane-recruiting complex
Trifolium pratense, MapMan bin assignment (PLAZA 5.0)

Identifier: 19.3.3.5.1
Parent bin: Protein homeostasis > autophagy > phagophore expansion > membrane shuttling
Child terms with annotated genes: Protein homeostasis > autophagy > phagophore expansion > membrane shuttling > ATG9-2-18 membrane-recruiting complex > component ATG9 (2); Protein homeostasis > autophagy > phagophore expansion > membrane shuttling > ATG9-2-18 membrane-recruiting complex > component ATG2 (2); Protein homeostasis > autophagy > phagophore expansion > membrane shuttling > ATG9-2-18 membrane-recruiting complex > component ATG18 (8)

Protein homeostasis > autophagy > phagophore expansion > membrane shuttling > ATG9-2-18 membrane-recruiting complex > component ATG9 (2):
- TPR.G16308
- TPR.G3551

Protein homeostasis > autophagy > phagophore expansion > membrane shuttling > ATG9-2-18 membrane-recruiting complex > component ATG2 (2):
- TPR.G30829
- TPR.G30995

Protein homeostasis > autophagy > phagophore expansion > membrane shuttling > ATG9-2-18 membrane-recruiting complex > component ATG18 (8):
TPR.G36798, TPR.G2713, TPR.G16922, TPR.G9625, TPR.G13965, TPR.G33973, TPR.G6103, TPR.G24846
